Menaquinone biosynthesis in Vibrio nereis

Class: Quinol/quinone metabolism. Proteins placed by automatic annotation (unreviewed entries).

Sub-pathway: menaquinol from 1,4-dihydroxy-2-naphthoate
Step 1 of 2: 1,4-dihydroxy-2-naphthoate polyprenyltransferase (EC 2.5.1.74). Genes: menA (AKJ17_14620, A0A0M0HKQ2)
  an all-trans-polyprenyl diphosphate + 1,4-dihydroxy-2-naphthoate + H(+) = a 2-demethylmenaquinol + CO2 + diphosphate [RHEA:26478]
Step 2 of 2: demethylmenaquinone methyltransferase (EC 2.1.1.163); 2-methoxy-6-polyprenyl-1,4-benzoquinol methylase (EC 2.1.1.201). Genes: ubiE (AKJ17_12545, A0A0M0HLQ6)
  a 2-demethylmenaquinol + S-adenosyl-L-methionine = a menaquinol + S-adenosyl-L-homocysteine + H(+) [RHEA:42640]
  a 2-methoxy-6-(all-trans-polyprenyl)benzene-1,4-diol + S-adenosyl-L-methionine = a 5-methoxy-2-methyl-3-(all-trans-polyprenyl)benzene-1,4-diol + S-adenosyl-L-homocysteine + H(+) [RHEA:28286]

Not placed at a step:
Member: o-succinylbenzoate synthase (EC 4.2.1.113). Genes: menC (AKJ17_10300, A0A0M0HNV7)
  (1R,6R)-6-hydroxy-2-succinyl-cyclohexa-2,4-diene-1-carboxylate = 2-succinylbenzoate + H2O [RHEA:10196]
Member: isochorismate synthase (EC 5.4.4.2). Genes: menF (AKJ17_10320, A0A0M0HNP0)
  chorismate = isochorismate [RHEA:18985]
Member: 2-succinyl-5-enolpyruvyl-6-hydroxy-3-cyclohexene-1-carboxylic-acid synthase (EC 2.2.1.9). Genes: menD (AKJ17_10315, A0A0M0HNU5)
  isochorismate + 2-oxoglutarate + H(+) = 5-enolpyruvoyl-6-hydroxy-2-succinyl-cyclohex-3-ene-1-carboxylate + CO2 [RHEA:25593]
Member: 2-succinyl-6-hydroxy-2,4-cyclohexadiene-1-carboxylate synthase (EC 4.2.99.20). Genes: menH (AKJ17_10310, A0A0M0HQ22)
  5-enolpyruvoyl-6-hydroxy-2-succinyl-cyclohex-3-ene-1-carboxylate = (1R,6R)-6-hydroxy-2-succinyl-cyclohexa-2,4-diene-1-carboxylate + pyruvate [RHEA:25597]
Member: 1,4-dihydroxy-2-naphthoyl-CoA synthase (EC 4.1.3.36). Genes: menB (AKJ17_10305, A0A0M0HPB0)
  2-succinylbenzoyl-CoA + H(+) = 1,4-dihydroxy-2-naphthoyl-CoA + H2O [RHEA:26562]
